MapMan bin: Carbohydrate metabolism > oligosaccharide metabolism > galactinol synthase
Species: Ceratophyllum demersum
Database: MapMan bin assignment (PLAZA 5.0)
Identifier: 3.4.1
Parent bin: Carbohydrate metabolism > oligosaccharide metabolism

Genes assigned to this bin (3):
- CDE02G2580
- CDE02G4733
- CDE08G1299
